Cytoskeleton organisation > nuclear dynamics > nuclear shape determination > lamin-like protein (CRWN)
Pisum sativum, MapMan bin assignment (PLAZA 5.0)

Identifier: 20.4.3.1
Parent bin: Cytoskeleton organisation > nuclear dynamics > nuclear shape determination

Genes assigned to this bin (3):
- Psat1g067200
- Psat3g191560
- Psat4g080640
